A KEGG organism pathway
Organism: Caldicellulosiruptor acetigenus 6A (Prokaryotes > Bacteria > other Bacillota > Caldicellulosiruptor)
Genes are placed on KEGG's reference pathway by orthology. The organism may not use every step.

Reactions:
- Dhurrin => (S)-4-Hydroxymandelonitrile. Dhurrin + H2O <=> (S)-4-Hydroxymandelonitrile + beta-D-Glucose (R10035, EC 3.2.1.21). Catalysed by beta-glucosidase: Calla_0066; beta-glucosidase: Calla_0253.
- Glycine <=> L-Serine. 5,10-Methylenetetrahydrofolate + Glycine + H2O <=> Tetrahydrofolate + L-Serine (R00945, EC 2.1.2.1). Catalysed by glycine hydroxymethyltransferase: Calla_0477.
- Prunasin => Mandelonitrile. Prunasin + H2O <=> Mandelonitrile + D-Glucose (R02558, EC 3.2.1.21). Catalysed by beta-glucosidase: Calla_0066; beta-glucosidase: Calla_0253.
- Amygdalin => Prunasin. Prunasin + D-Glucose <=> Amygdalin + H2O (R02985, EC 3.2.1.21). Catalysed by beta-glucosidase: Calla_0066; beta-glucosidase: Calla_0253.
- Lotaustralin => (2R)-2-Hydroxy-2-methylbutanenitrile. Lotaustralin + H2O <=> (2R)-2-Hydroxy-2-methylbutanenitrile + beta-D-Glucose (R10039, EC 3.2.1.21). Catalysed by beta-glucosidase: Calla_0066; beta-glucosidase: Calla_0253.
- Linamarin => Acetone cyanohydrin. Linamarin + H2O <=> Acetone cyanohydrin + beta-D-Glucose (R10040, EC 3.2.1.21). Catalysed by beta-glucosidase: Calla_0066; beta-glucosidase: Calla_0253.

The pathway described above: Cyanoamino acid metabolism - Caldicellulosiruptor acetigenus 6A
KEGG pathway clc00460
Class: Metabolism > Metabolism of other amino acids
